Organism: Sphingopyxis indica. Proteins placed by automatic annotation (unreviewed entries).

Sub-pathway: 5,6,7,8-tetrahydrofolate from 7,8-dihydrofolate
Step 1 of 1: dihydrofolate reductase (EC 1.5.1.3). Genes: SAMN06295955_1116 (A0A239JQP2)
  (6S)-5,6,7,8-tetrahydrofolate + NADP(+) = 7,8-dihydrofolate + NADPH + H(+) [RHEA:15009]

Not placed at a step:
Other members. Genes: SAMN06295955_101573 (A0A239E328)

Pathway: tetrahydrofolate biosynthesis (cofactor biosynthesis) in Sphingopyxis indica.
